Pathway: Monobactam biosynthesis - Thalassolituus oleivorans MIL-1
KEGG pathway tol00261
Organism: Thalassolituus oleivorans MIL-1 (Prokaryotes > Bacteria > other Gammaproteobacteria > Thalassolituus)
The steps and any description are KEGG's general ones. This genome's genes are matched to them by orthology.
Class: Metabolism > Biosynthesis of other secondary metabolites

[Reactions]
  L-Aspartate => 4-Phospho-L-aspartate. ATP + L-Aspartate <=> ADP + 4-Phospho-L-aspartate (R00480, EC 2.7.2.4). Catalysed by aspartate kinase: TOL_0447, TOL_3539.
  Sulfate => Adenylyl sulfate. ATP + Sulfate <=> Diphosphate + Adenylyl sulfate (R00529, EC 2.7.7.4). Catalysed by sulfate adenylyltransferase subunit 1: TOL_1293; sulfate adenylyltransferase subunit 2: TOL_1294, TOL_3714.
  Pyruvate + L-Aspartate 4-semialdehyde => (2S,4S)-4-Hydroxy-2,3,4,5-tetrahydrodipicolinate. L-Aspartate 4-semialdehyde + Pyruvate <=> (2S,4S)-4-Hydroxy-2,3,4,5-tetrahydrodipicolinate + H2O (R10147, EC 4.3.3.7). Catalysed by 4-hydroxy-tetrahydrodipicolinate synthase: TOL_2130.
  (2S,4S)-4-Hydroxy-2,3,4,5-tetrahydrodipicolinate => 2,3,4,5-Tetrahydrodipicolinate. 2,3,4,5-Tetrahydrodipicolinate + NAD+ + H2O <=> (2S,4S)-4-Hydroxy-2,3,4,5-tetrahydrodipicolinate + NADH + H+ (R04198, EC 1.17.1.8). Catalysed by 4-hydroxy-tetrahydrodipicolinate reductase: TOL_2737.
  (2S,4S)-4-Hydroxy-2,3,4,5-tetrahydrodipicolinate => 2,3,4,5-Tetrahydrodipicolinate. 2,3,4,5-Tetrahydrodipicolinate + NADP+ + H2O <=> (2S,4S)-4-Hydroxy-2,3,4,5-tetrahydrodipicolinate + NADPH + H+ (R04199, EC 1.17.1.8). Catalysed by 4-hydroxy-tetrahydrodipicolinate reductase: TOL_2737.
  (S)-4-Hydroxymandelate => 4-Hydroxyphenylglyoxylate. (S)-4-Hydroxymandelate + Oxygen <=> 4-Hydroxyphenylglyoxylate + Hydrogen peroxide (R06633, EC 1.1.3.46). Catalysed by 4-hydroxymandelate oxidase: TOL_2765.

[Other genes on the map]
  TOL_1531: aspartate-semialdehyde dehydrogenase [K00133; EC 1.2.1.11]
